Gut microbiome atlas model msp_0548: Lysine degradation
Organism: unclassified Lachnospiraceae (metagenomic species pangenome msp_0548)
3 reactions.
The model file names no subsystems; reactions are grouped by the subsystem or pathway that their identifiers have in BiGG, VMH, KEGG or MetaCyc, so a group may be only a fragment of its pathway.

reaction | equation | compartment | EC | gene rule | PMID
rxn00322: L-Lysine carboxy-lyase | L-Lysine + H+ → CO2 + Cadaverine | cytosol | 4.1.1.18 | - | -
rxn00868: Butanoyl-CoA:(acceptor) 2,3-oxidoreductase | NADH + H+ + Crotonyl-CoA → NAD + Butyryl-CoA | cytosol | 1.3.1.44, 1.3.99.2 | - | -
rxn02351: 5,10-Methylenetetrahydrofolate:glycine hydroxymethyltransferase | Glycine + 4-Trimethylammoniobutanal ⇌ 3-Hydroxy-N6,N6,N6-trimethyl-L-lysine | cytosol | 2.1.2.1, 4.1.2.- | - | -